Metabolic network rhea_RICPR of Rickettsia prowazekii (strain Madrid E): one group of reactions.

- succinyl-diaminopimelate desuccinylase: succinate + (2S,6S)-2,6-diaminopimelate <=> N-succinyl-(2S,6S)-2,6-diaminopimelate + H2O [generic compartment 1]. Genes: RP874
- dCTP deaminase: H(+) + dCTP + H2O <=> dUTP + NH4(+) [generic compartment 1]. Genes: RP069
- peptide deformylase: N-terminal N-formyl-L-methionyl-[peptide] + H2O <=> N-terminal L-methionyl-[peptide] + formate [generic compartment 1]. Genes: RP208
- tRNA(adenine(34)) deaminase: adenosine(34) in tRNA + H2O <=> inosine(34) in tRNA + NH4(+) [generic compartment 1]. Genes: RP831
- methenyltetrahydrofolate cyclohydrolase: (6R)-10-formyltetrahydrofolate + H(+) <=> (6R)-5,10-methenyltetrahydrofolate + H2O [generic compartment 1]. Genes: RP515
- adenosine deaminase: inosine + NH4(+) <=> adenosine + H(+) + H2O [generic compartment 1]. Genes: RP494
- GTP cyclohydrolase I: GTP + H2O <=> 7,8-dihydroneopterin 3'-triphosphate + H(+) + formate [generic compartment 1]. Genes: RP383
- UDP-3-O-acyl-N-acetylglucosamine deacetylase: a UDP-3-O-[(3R)-3-hydroxyacyl]-N-acetyl-alpha-D-glucosamine + H2O <=> acetate + a UDP-3-O-[(3R)-3-hydroxyacyl]-alpha-D-glucosamine [generic compartment 1]. Genes: RP254

Group: Hydrolases: acting on carbon-nitrogen bonds, other than peptide bonds (EC 3.5)
